RNA processing > organelle machinery > pre-RNA splicing > mitochondrial RNA splicing > type-I splicing factor (nMAT1/2)
Beta vulgaris subsp. vulgaris, MapMan bin assignment (MapMan store resource 534)

Identifier: 16.6.1.2.2
Parent bin: RNA processing > organelle machinery > pre-RNA splicing > mitochondrial RNA splicing

Genes assigned to this bin (3):
- bv5_124760_wmaq
- bv_000740_catk
- bv_003730_pwqa
